Two-component system - Anaplasma marginale Florida
KEGG pathway amf02020
Organism: Anaplasma marginale Florida (Prokaryotes > Bacteria > Alphaproteobacteria > Anaplasma)
Projected from a reference pathway through KEGG orthologs, so not all of it need apply to this organism.
Class: Environmental Information Processing > Signal transduction

Interactions and regulation (reference wiring, genes placed by orthology):
Key: -> activation, -| inhibition, => induced expression, =| repressed expression, --- binding, -+- dissociation, ..> indirect effect, -/- lost interaction, ... state change.
Nitrogen is linked to ntrY (relation type not given)
ntrY -> ntrX (phosphorylation)
barA -> AMF_349 [pleD] (phosphorylation)
AMF_349 [pleD] is linked to 3',5'-Cyclic diGMP (relation type not given)

Genes:
petA (AMF_581): cytochrome B6-F complex iron-sulfur subunit (petA) [K00411; EC 7.1.1.8]
petA (AMF_582): cytochrome B6-F complex iron-sulfur subunit (petA) [K00411; EC 7.1.1.8]
petB (AMF_580): ubiquinol-cytochrome c reductase cytochrome b subunit [K00412]
petC (AMF_578): ubiquinol-cytochrome c reductase cytochrome c1 subunit [K00413]
glnA (AMF_162): glutamine synthetase (glnA) [K01915; EC 6.3.1.2]
glnA (AMF_907): glutamine synthetase (glnA) [K01915; EC 6.3.1.2]
pstS (AMF_170): phosphate transport system substrate-binding protein [K02040]
coxW (AMF_103): cytochrome C oxidase assembly protein (coxW) [K02259; EC 1.17.99.9]
dnaA (AMF_314): chromosomal replication initiator protein [K02313]
AMF_349: Putative two-component response regulator with GGDEF and receiver domains [K02488; EC 2.7.7.65]
AMF_805: Conserved hypothetical protein [K04771; EC 3.4.21.107]
barA (AMF_244): histidine kinase sensor protein (barA) [K07716; EC 2.7.13.3]
cycM (AMF_142): cytochrome c [K08738]
tolC (AMF_780): outer membrane protein [K12340]
czcR (AMF_775): two-component system, cell cycle response regulator CtrA [K13584]
ntrY (AMF_110): nitrogen regulation protein (ntrY) [K13598; EC 2.7.13.3]
ntrX (AMF_153): two-component system, NtrC family, nitrogen regulation response regulator NtrX [K13599]
